MapMan bin: Cytoskeleton organisation > microtubular network
Species: Tarenaya hassleriana
Database: MapMan bin assignment (PLAZA 5.0)
Identifier: 20.1
Parent bin: Cytoskeleton organisation
Child terms with annotated genes: Cytoskeleton organisation > microtubular network > alpha-beta-Tubulin heterodimer (23); Cytoskeleton organisation > microtubular network > microtubule Tubulin heterodimer formation (26); Cytoskeleton organisation > microtubular network > Kinesin microtubule-based motor protein activities (69); Cytoskeleton organisation > microtubular network > microtubule dynamics (44)

Cytoskeleton organisation > microtubular network > alpha-beta-Tubulin heterodimer (23):
- THA.LOC104800466
- THA.LOC104812238
- THA.LOC104814898
- THA.LOC104800712
- THA.LOC104811205
- THA.LOC104811413
- THA.LOC104821546
- THA.LOC104815799
- THA.LOC104804190
- THA.LOC104826302
- THA.LOC104813787
- THA.LOC104807533
- THA.LOC104807089
- THA.LOC104811075
- THA.LOC104814346
- THA.LOC104799411
- THA.LOC104805766
- THA.LOC104807647
- THA.LOC104824930
- THA.LOC104810737
- THA.LOC104798590
- THA.LOC104826499
- THA.LOC104809488

Cytoskeleton organisation > microtubular network > microtubule Tubulin heterodimer formation (26):
THA.LOC104827569 THA.LOC104816035 THA.LOC104813523 THA.LOC104809935 THA.LOC104803276 THA.LOC109116606 THA.LOC104821152 THA.LOC104803914 THA.LOC104816577 THA.LOC104826868 THA.LOC104826135 THA.LOC104805527 THA.LOC104799286 THA.LOC104805345 THA.LOC104817858 THA.LOC104821302 THA.LOC104802894 THA.LOC104804470 THA.LOC104815063 THA.LOC104818994 THA.LOC104800774 THA.LOC104822745 THA.LOC104802176 THA.LOC104817337 THA.LOC104824417
THA.LOC104820850

Cytoskeleton organisation > microtubular network > Kinesin microtubule-based motor protein activities (69):
THA.LOC104798446 THA.LOC104799089 THA.LOC104799469 THA.LOC104799758 THA.LOC104799885 THA.LOC104800205 THA.LOC104801431 THA.LOC104801473 THA.LOC104801691 THA.LOC104802188 THA.LOC104802785 THA.LOC104803444 THA.LOC104804112 THA.LOC104804119 THA.LOC104804182 THA.LOC104804702 THA.LOC104804780 THA.LOC104805909 THA.LOC104806262 THA.LOC104806586 THA.LOC104807667 THA.LOC104807759 THA.LOC104807771 THA.LOC104808636 THA.LOC104808676
THA.LOC104809394 THA.LOC104809938 THA.LOC104810522 THA.LOC104810653 THA.LOC104810947 THA.LOC104810981 THA.LOC104811418 THA.LOC104812143 THA.LOC104812150 THA.LOC104812281 THA.LOC104812529 THA.LOC104813408 THA.LOC104813894 THA.LOC104813906 THA.LOC104815525 THA.LOC104815761 THA.LOC104816272 THA.LOC104816404 THA.LOC104816416 THA.LOC104816760 THA.LOC104817988 THA.LOC104818166 THA.LOC104818319 THA.LOC104818654 THA.LOC104818697
THA.LOC104819184 THA.LOC104819293 THA.LOC104820296 THA.LOC104820713 THA.LOC104821320 THA.LOC104821779 THA.LOC104822687 THA.LOC104822716 THA.LOC104823031 THA.LOC104823493 THA.LOC104823561 THA.LOC104823585 THA.LOC104824715 THA.LOC104824725 THA.LOC104824800 THA.LOC104825220 THA.LOC104826348 THA.LOC104826489 THA.LOC104827303

Cytoskeleton organisation > microtubular network > microtubule dynamics (44):
- THA.LOC104798422
- THA.LOC104799258
- THA.LOC104801733
- THA.LOC104801825
- THA.LOC104802843
- THA.LOC104802978
- THA.LOC104803621
- THA.LOC104803659
- THA.LOC104803839
- THA.LOC104804579
- THA.LOC104804747
- THA.LOC104805816
- THA.LOC104805825
- THA.LOC104806152
- THA.LOC104806421
- THA.LOC104806495
- THA.LOC104807592
- THA.LOC104808527
- THA.LOC104808597
- THA.LOC104808945
- THA.LOC104810376
- THA.LOC104814684
- THA.LOC104815188
- THA.LOC104815201
- THA.LOC104817657
- THA.LOC104817878
- THA.LOC104818621
- THA.LOC104819439
- THA.LOC104819440
- THA.LOC104819481
- THA.LOC104820990
- THA.LOC104821115
- THA.LOC104821242
- THA.LOC104821427
- THA.LOC104822004
- THA.LOC104822139
- THA.LOC104823012
- THA.LOC104823471
- THA.LOC104823749
- THA.LOC104824055
- THA.LOC104824769
- THA.LOC104825386
- THA.LOC104826177
- THA.LOC104827427
